MapMan bin: Protein homeostasis > ubiquitin-proteasome system > membrane-associated protein degradation > lipid droplet-associated protein degradation (LDAD) > substrate-to-CDC48 bridging factor (PUX10)
Species: Oryza sativa ssp. japonica
Database: MapMan bin assignment (PLAZA 5.0)
Identifier: 19.2.4.4.1
Parent bin: Protein homeostasis > ubiquitin-proteasome system > membrane-associated protein degradation > lipid droplet-associated protein degradation (LDAD)

Genes assigned to this bin (1):
- LOC4349139 (plant UBX domain-containing protein 10)
